Pathway: Xylene degradation - Thalassotalea sp. HSM 43
KEGG pathway tht00622
Organism: Thalassotalea sp. HSM 43 (Prokaryotes > Bacteria > other Gammaproteobacteria > Thalassotalea)
Genes are placed on KEGG's reference pathway by orthology. The organism may not use every step.
Class: Metabolism > Xenobiotics biodegradation and metabolism

[Reactions]
2-Hydroxy-2,4-pentadienoate => 4-Hydroxy-2-oxopentanoate. 2-Hydroxy-2,4-pentadienoate + H2O <=> 4-Hydroxy-2-oxopentanoate (R02601, EC 4.2.1.80). Catalysed by 2-oxopent-4-enoate/cis-2-oxohex-4-enoate hydratase: E2K93_11200.
4-Hydroxy-2-oxopentanoate => Pyruvate + Acetaldehyde. Acetaldehyde + Pyruvate <=> 4-Hydroxy-2-oxopentanoate (R00750, EC 4.1.3.39). Catalysed by 4-hydroxy-2-oxovalerate/4-hydroxy-2-oxohexanoate aldolase: dmpG (E2K93_11210).
Acetaldehyde <=> Acetyl-CoA. Acetaldehyde + CoA + NAD+ <=> Acetyl-CoA + NADH + H+ (R00228, EC 1.2.1.10). Catalysed by acetaldehyde/propanal dehydrogenase: E2K93_11205.
2-Hydroxy-5-methyl-cis,cis-muconic semialdehyde => 2-Hydroxy-5-methyl-cis,cis-muconate. 2-Hydroxy-5-methyl-cis,cis-muconic semialdehyde + NAD+ + H2O <=> 2-Hydroxy-5-methyl-cis,cis-muconate + NADH + H+ (R05353, EC 1.2.1.85). Catalysed by aminomuconate-semialdehyde/2-hydroxymuconate-6-semialdehyde dehydrogenase: E2K93_11185.
2-Hydroxy-cis-hex-2,4-dienoate => 4-Hydroxy-2-oxohexanoic acid. 2-Hydroxy-cis-hex-2,4-dienoate + H2O <=> 4-Hydroxy-2-oxohexanoic acid (R05864, EC 4.2.1.132). Catalysed by 2-oxopent-4-enoate/cis-2-oxohex-4-enoate hydratase: E2K93_11200.
4-Hydroxy-2-oxohexanoic acid => Pyruvate + Propanal. Propanal + Pyruvate <=> 4-Hydroxy-2-oxohexanoic acid (R05298, EC 4.1.3.43). Catalysed by 4-hydroxy-2-oxovalerate/4-hydroxy-2-oxohexanoate aldolase: dmpG.
Propanal <=> Propanoyl-CoA. Propanal + NAD+ + CoA <=> Propanoyl-CoA + NADH + H+ (R09097, EC 1.2.1.87). Catalysed by acetaldehyde/propanal dehydrogenase: E2K93_11205.
